PSG2
Organism: Homo sapiens
Evidence: text mining, prediction, high-throughput screens or automatic expansion of pathway diagrams; not curated as such by hand
Identifier: P11465
Protein name: Pregnancy-specific beta-1-glycoprotein 2

Text-mined or predicted regulation:
- Transcription factors without a cited paper, each regulates transcription of PSG2: CTCF [ENCODE-proximal, PAZAR, DoRothEA confidence D]; E2F1, FOS [PAZAR, DoRothEA confidence D]